Thiamine biosynthesis in gamma proteobacterium SS-5

Genome GCA_009497875.2 (Gammaproteobacteria); 6 of 11 orthologous groups present.

- ThiC, 4-amino-2-methyl-5-hydroxymethylpyrimidine (HMP) synthase ThiC (COG0422; EC 4.1.99.17): D5125_07510 (QFY89347.1, 618 aa)
  5-amino-1-(5-phospho-beta-D-ribosyl)imidazole + S-adenosyl-L-methionine = 4-amino-2-methyl-5-(phosphooxymethyl)pyrimidine + CO + 5'-deoxyadenosine + formate + L-methionine + 3 H(+)
- ThiD, Hydroxymethylpyrimidine/phosphomethylpyrimidine kinase (COG0351; EC 2.7.1.49;EC 2.7.4.7): D5125_06340 (QFY89127.1, 262 aa)
  4-amino-5-hydroxymethyl-2-methylpyrimidine + ATP = 4-amino-2-methyl-5-(phosphooxymethyl)pyrimidine + ADP + H(+); 4-amino-2-methyl-5-(phosphooxymethyl)pyrimidine + ATP = 4-amino-2-methyl-5-(diphosphooxymethyl)pyrimidine + ADP
- ThiS, Sulfur carrier protein ThiS (COG2104): D5125_15205 (QFY90704.1, 66 aa)
- ThiE, Thiamine monophosphate synthase (COG0352; EC 2.5.1.3): D5125_06335 (QFY89126.1, 217 aa), D5125_07050 (QFY89257.1, 316 aa)
  (1) 2-[(2R,5Z)-2-carboxy-4-methylthiazol-5(2H)-ylidene]ethyl phosphate + 4-amino-2-methyl-5-(diphosphooxymethyl)pyrimidine + 2 H(+) = thiamine phosphate + CO2 + diphosphate. (2) 2-(2-carboxy-4-methylthiazol-5-yl)ethyl phosphate + 4-amino-2-methyl-5-(diphosphooxymethyl)pyrimidine + 2 H(+) = thiamine phosphate + CO2 + diphosphate. (3) 4-methyl-5-(2-phosphooxyethyl)-thiazole + 4-amino-2-methyl-5-(diphosphooxymethyl)pyrimidine + H(+) = thiamine phosphate + diphosphate
- ThiG, Thiazole synthase ThiGH, ThiG subunit (COG2022; EC 2.8.1.10): D5125_16435 (QFY90918.1, 264 aa)
  [ThiS sulfur-carrier protein]-C-terminal-Gly-aminoethanethioate + 2-iminoacetate + 1-deoxy-D-xylulose 5-phosphate = [ThiS sulfur-carrier protein]-C-terminal Gly-Gly + 2-[(2R,5Z)-2-carboxy-4-methylthiazol-5(2H)-ylidene]ethyl phosphate + 2 H2O + H(+)
- ThiL, Thiamine monophosphate kinase (COG0611; EC 2.7.4.16): D5125_02095 (QFY88367.1, 317 aa)
  thiamine phosphate + ATP = thiamine diphosphate + ADP
Not found in this genome: ThiI (COG0301), ThiH (COG1060), ThiM (COG2145), ThiN (COG1564), ThiR (COG1992)
